AMP biosynthesis via salvage pathway in Scophthalmus maximus

Class: Purine metabolism. Proteins placed by automatic annotation (unreviewed entries).

Sub-pathway: AMP from adenine
Step 1 of 1: adenine phosphoribosyltransferase (EC 2.4.2.7). Genes: A0EZY0, SMAX5B_008638 (A0A2U9CD61)
  AMP + diphosphate = 5-phospho-alpha-D-ribose 1-diphosphate + adenine [RHEA:16609]

Sub-pathway: AMP from adenosine
Step 1 of 1: adenosine kinase (EC 2.7.1.20). Genes: SMAX5B_018008 (A0A2U9CBY7), SMAX5B_017304 (A0A2U9CMF7)
  adenosine + ATP = AMP + ADP + H(+) [RHEA:20824]
